Glycerolipid metabolism - Photorhabdus thracensis
KEGG pathway ptt00561
Organism: Photorhabdus thracensis (Prokaryotes > Bacteria > Enterobacteria > Photorhabdus)
Derived from the reference map by orthology, which does not show that the pathway is active here.
Class: Metabolism > Lipid metabolism

Reactions:
  sn-Glycerol 3-phosphate => 1-Acyl-sn-glycerol 3-phosphate. sn-Glycerol 3-phosphate + Acyl-CoA <=> 1-Acyl-sn-glycerol 3-phosphate + CoA (R00851, EC 2.3.1.15). Catalysed by glycerol-3-phosphate O-acyltransferase: VY86_05580.
  1-Acyl-sn-glycerol 3-phosphate => Phosphatidate. Phosphatidate + CoA <=> 1-Acyl-sn-glycerol 3-phosphate + Acyl-CoA (R02241, EC 2.3.1.51). Catalysed by 1-acyl-sn-glycerol-3-phosphate acyltransferase: VY86_13710.
  Glycerol => sn-Glycerol 3-phosphate. ATP + Glycerol <=> ADP + sn-Glycerol 3-phosphate (R00847, EC 2.7.1.30). Catalysed by glycerol kinase: glpK (VY86_07195).
  Acyl phosphate + sn-Glycerol 3-phosphate => 1-Acyl-sn-glycerol 3-phosphate. Acyl phosphate + sn-Glycerol 3-phosphate <=> 1-Acyl-sn-glycerol 3-phosphate + Orthophosphate (R12241, EC 2.3.1.275). Catalysed by acyl phosphate:glycerol-3-phosphate acyltransferase: VY86_13530.
  1,2-Diacyl-sn-glycerol => Phosphatidate. ATP + 1,2-Diacyl-sn-glycerol <=> ADP + Phosphatidate (R02240, EC 2.7.1.107). Catalysed by diacylglycerol kinase (ATP): VY86_05585.
  Glycerol <=> Glycerone. Glycerol + NAD+ <=> Glycerone + NADH + H+ (R01034, EC 1.1.1.6). Catalysed by glycerol dehydrogenase: gldA (VY86_12895).
  D-Glyceraldehyde <=> D-Glycerate. D-Glyceraldehyde + NAD+ + H2O <=> D-Glycerate + NADH + H+ (R01752, EC 1.2.1.3). Catalysed by aldehyde dehydrogenase (NAD+): VY86_14745.
  D-Glycerate => 2-Phospho-D-glycerate. D-Glycerate + ATP <=> 2-Phospho-D-glycerate + ADP (R08572, EC 2.7.1.165). Catalysed by glycerate 2-kinase: VY86_12960.
  Acyl-[acyl-carrier protein] => Acyl phosphate. Acyl-[acyl-carrier protein] + Orthophosphate <=> Acyl phosphate + Acyl-carrier protein (R12240, EC 2.3.1.274). Catalysed by phosphate acyltransferase: VY86_17130.
